1-deoxy-D-xylulose 5-phosphate biosynthesis in Aequorivita aquimaris

Class: Metabolic intermediate biosynthesis. Proteins placed by automatic annotation (unreviewed entries).

Sub-pathway: 1-deoxy-D-xylulose 5-phosphate from D-glyceraldehyde 3-phosphate and pyruvate
Step 1 of 1: 1-deoxy-D-xylulose-5-phosphate synthase (EC 2.2.1.7). Genes: dxs (LS48_03485, A0A137RJW5)
  D-glyceraldehyde 3-phosphate + pyruvate + H(+) = 1-deoxy-D-xylulose 5-phosphate + CO2 [RHEA:12605]
